Phytoene biosynthesis in Streptomyces xanthii

Class: Carotenoid biosynthesis. Proteins placed by automatic annotation (unreviewed entries).

Other members. Genes: hpnD (IAG42_05335, A0A7H1BII6)
